Organism: Parvibaculum sedimenti. Proteins placed by automatic annotation (unreviewed entries).

Member: glycerol-3-phosphate dehydrogenase [NAD(P)(+)] (EC 1.1.1.94); glycerol-3-phosphate dehydrogenase (NAD(+)) (EC 1.1.1.8). Genes: gpsA (F2P47_03265, A0A6N6VKU8)
  sn-glycerol 3-phosphate + NAD(+) = dihydroxyacetone phosphate + NADH + H(+) [RHEA:11092]
  sn-glycerol 3-phosphate + NADP(+) = dihydroxyacetone phosphate + NADPH + H(+) [RHEA:11096]

Pathway: glycerophospholipid metabolism (membrane lipid metabolism) in Parvibaculum sedimenti.
